Malonyl-CoA biosynthesis in Acidithiobacillus marinus

Class: Lipid metabolism. Proteins placed by automatic annotation (unreviewed entries).

Sub-pathway: malonyl-CoA from acetyl-CoA
Step 1 of 1: biotin carboxylase (EC 6.3.4.14). Genes: B1757_00735 (A0A2I1DPT2)
  N(6)-biotinyl-L-lysyl-[protein] + hydrogencarbonate + ATP = N(6)-carboxybiotinyl-L-lysyl-[protein] + ADP + phosphate + H(+) [RHEA:13501]
Step 1 of 1: acetyl-CoA carboxytransferase (EC 2.1.3.15). Genes: accA (B1757_11080, A0A2I1DK51), accD (B1757_09410, A0A2I1DKV2)
  N(6)-carboxybiotinyl-L-lysyl-[protein] + acetyl-CoA = N(6)-biotinyl-L-lysyl-[protein] + malonyl-CoA [RHEA:54728]
